Pyridoxal phosphate biosynthesis in Modestobacter marinus BC501

Genome GCF_000306785.1 (Actinomycetota); 6 of 8 orthologous groups present.

- PdxB, 4-phosphoerythronate dehydrogenase (COG1052; EC 1.1.1.290): MODMU_RS21610 (WP_231851698.1, 333 aa)
- dxs, Deoxyxylulose-5-phosphate synthase (COG1154; EC 2.2.1.7): MODMU_RS18505 (WP_014741896.1, 639 aa)
- pdxK, Pyridoxal/pyridoxine/pyridoxamine kinase (COG2240; EC 2.7.1.35): MODMU_RS10325 (WP_014740175.1, 283 aa)
- pdxH, Pyridoxine/pyridoxamine 5'-phosphate oxidase (COG0259; EC 1.4.3.5): MODMU_RS04240 (WP_014738938.1, 215 aa), MODMU_RS07165 (WP_014739535.1, 201 aa)
- SNZ1, Pyridoxal 5'-phosphate synthase subunit PdxS (COG0214; EC 4.3.3.6): MODMU_RS16010 (WP_014741359.1, 304 aa)
- SNZ2, Pyridoxal 5'-phosphate synthase subunit PdxT (glutamine amidotransferase) (COG0311; EC 4.3.3.6): MODMU_RS16005 (WP_014741358.1, 221 aa)
Not found in this genome: pdxA (COG1995), pdxJ (COG0854)
